Erythritol degradation in Oceanicola granulosus HTCC2516

Class: Carbohydrate metabolism. Proteins placed by automatic annotation (unreviewed entries).

Member: L-erythrulose-1-phosphate isomerase (EC 5.3.1.33). Genes: tpiA (OG2516_03870, Q2CG37)
  L-erythrulose 1-phosphate = D-erythrulose 4-phosphate [RHEA:49588]
